Glutathione metabolism in Bordetella pertussis 18323

Class: Sulfur metabolism. Proteins placed by automatic annotation (unreviewed entries).

Member: glutathione gamma-glutamate hydrolase (EC 3.4.19.13); gamma-glutamyltransferase (EC 2.3.2.2). Genes: ggt (BN118_0586, A0A0T7CKH0)
  an S-substituted glutathione + H2O = an S-substituted L-cysteinylglycine + L-glutamate [RHEA:59468]
  an N-terminal (5-L-glutamyl)-[peptide] + an alpha-amino acid = 5-L-glutamyl amino acid + an N-terminal L-alpha-aminoacyl-[peptide] [RHEA:23904]
  glutathione + H2O = L-cysteinylglycine + L-glutamate [RHEA:28807]
Member: glutathione gamma-glutamate hydrolase (EC 3.4.19.13); gamma-glutamyltransferase (EC 2.3.2.2). Genes: BN118_2342 (A0A0T7CQ24)
  an S-substituted glutathione + H2O = an S-substituted L-cysteinylglycine + L-glutamate [RHEA:59468]
  glutathione + H2O = L-cysteinylglycine + L-glutamate [RHEA:28807]
  an N-terminal (5-L-glutamyl)-[peptide] + an alpha-amino acid = 5-L-glutamyl amino acid + an N-terminal L-alpha-aminoacyl-[peptide] [RHEA:23904]
